MapMan bin: 25 > 4 > 2 > 2 > 5
Species: Solanum tuberosum
Database: MapMan bin assignment (Mercator4 v7, UniTato)
Identifier: 25.4.2.2.5
Parent bin: 25 > 4 > 2 > 2

Genes assigned to this bin (1):
- Soltu.DM.12G005540
